Protein lipoylation via endogenous pathway in Pelistega indica

Class: Protein modification. Proteins placed by automatic annotation (unreviewed entries).

Sub-pathway: protein N(6)-(lipoyl)lysine from octanoyl-[acyl-carrier-protein]
Step 1 of 2: lipoyl(octanoyl) transferase (EC 2.3.1.181). Genes: lipB (V757_07370, V8G515)
  octanoyl-[ACP] + L-lysyl-[protein] = N(6)-octanoyl-L-lysyl-[protein] + holo-[ACP] + H(+) [RHEA:17665]
Step 2 of 2: lipoyl synthase (EC 2.8.1.8). Genes: lipA (V757_12795, V8FR64)
  [[Fe-S] cluster scaffold protein carrying a second [4Fe-4S](2+) cluster] + N(6)-octanoyl-L-lysyl-[protein] + 2 oxidized [2Fe-2S]-[ferredoxin] + 2 S-adenosyl-L-methionine + 4 H(+) = [[Fe-S] cluster scaffold protein] + N(6)-[(R)-dihydrolipoyl]-L-lysyl-[protein] + 4 Fe(3+) + 2 hydrogen sulfide + 2 5'-deoxyadenosine + 2 L-methionine + 2 reduced [2Fe-2S]-[ferredoxin] [RHEA:16585]
